A KEGG organism pathway
Organism: Hymenobacter nivis (Prokaryotes > Bacteria > Bacteroidota > Hymenobacter)
Projected from a reference pathway through KEGG orthologs, so not all of it need apply to this organism.
Only part of this genome's gene assignments is listed here.

[Reactions]
* UDP-glucose <=> UDP-glucuronate. UDP-glucose + H2O + 2 NAD+ <=> UDP-glucuronate + 2 NADH + 2 H+ (R00286, EC 1.1.1.22). Catalysed by UDPglucose 6-dehydrogenase: DDQ68_20240.
* D-Xylulose <=> D-Xylulose 5-phosphate. ATP + D-Xylulose <=> ADP + D-Xylulose 5-phosphate (R01639, EC 2.7.1.17). Catalysed by xylulokinase: DDQ68_00665.
* L-Xylulose <=> L-Lyxose (R01906, EC 5.3.1.-). Catalysed by L-rhamnose isomerase / sugar isomerase: DDQ68_21650.
* D-Xylose <=> D-Xylulose (R01432, EC 5.3.1.5). Catalysed by xylose isomerase: xylA (DDQ68_00670).
* 4-Deoxy-L-threo-hex-4-enopyranuronate <=> 5-Dehydro-4-deoxy-D-glucuronate (R13196, EC 4.2.99.25). Catalysed by unsaturated pyranuronate lyase: DDQ68_13375.
* D-Ribulose 5-phosphate <=> D-Xylulose 5-phosphate (R01529, EC 5.1.3.1). Catalysed by ribulose-phosphate 3-epimerase: rpe (DDQ68_04105).

This pathway is Pentose and glucuronate interconversions - Hymenobacter nivis.
KEGG pathway hnv00040
Class: Metabolism > Carbohydrate metabolism
